Lipoprotein biosynthesis (signal peptide cleavage) in Staphylococcus argenteus

Class: Protein modification. Proteins placed by automatic annotation (unreviewed entries).

Other members. Genes: lspA (BN1326_60311, A0A7U7JU35)
